Pathway: Lipoic acid metabolism - Pelobacter propionicus
KEGG pathway ppd00785
Organism: Pelobacter propionicus (Prokaryotes > Bacteria > Thermodesulfobacteriota > Pelobacter)
The steps and any description are KEGG's general ones. This genome's genes are matched to them by orthology.
Class: Metabolism > Metabolism of cofactors and vitamins

Lipoic acid biosynthesis, plants and bacteria, octanoyl-ACP => dihydrolipoyl-E2/H (module M00881, complete in this genome):
1) Octanoyl-[acp] => [Lipoyl-carrier protein E2]-N6-octanoyl-L-lysine. Octanoyl-[acp] + Lipoyl-carrier protein E2 <=> [Lipoyl-carrier protein E2]-N6-octanoyl-L-lysine + Acyl-carrier protein (R12427, EC 2.3.1.181). Catalysed by lipoyl(octanoyl) transferase: Ppro_1031.
2) [Lipoyl-carrier protein E2]-N6-octanoyl-L-lysine => Enzyme N6-(dihydrolipoyl)lysine. [Lipoyl-carrier protein E2]-N6-octanoyl-L-lysine + [Fe-S] cluster scaffold protein carrying a [4Fe-4S]2+ cluster + 2 S-Adenosyl-L-methionine + 2 Reduced [2Fe-2S] ferredoxin + 8 H+ <=> Enzyme N6-(dihydrolipoyl)lysine + [Fe-S] cluster scaffold protein + 2 Hydrogen sulfide + 4 Fe2+ + 2 L-Methionine + 2 5'-Deoxyadenosine + 2 Oxidized [2Fe-2S] ferredoxin (R12423, EC 2.8.1.8). Catalysed by lipoyl synthase: Ppro_2239, Ppro_1029.
3) From the substrate of step 1: Octanoyl-[acp] => [Glycine cleavage system H]-N6-octanoyl-L-lysine. Octanoyl-[acp] + Glycine cleavage system H <=> [Glycine cleavage system H]-N6-octanoyl-L-lysine + Acyl-carrier protein (R12428, EC 2.3.1.181). Catalysed by lipoyl(octanoyl) transferase: Ppro_1031; lipoyl(octanoyl) transferase: Ppro_2238.
4) [Glycine cleavage system H]-N6-octanoyl-L-lysine => Dihydrolipoylprotein. [Glycine cleavage system H]-N6-octanoyl-L-lysine + [Fe-S] cluster scaffold protein carrying a [4Fe-4S]2+ cluster + 2 S-Adenosyl-L-methionine + 2 Reduced [2Fe-2S] ferredoxin + 8 H+ <=> Dihydrolipoylprotein + [Fe-S] cluster scaffold protein + 2 Hydrogen sulfide + 4 Fe2+ + 2 L-Methionine + 2 5'-Deoxyadenosine + 2 Oxidized [2Fe-2S] ferredoxin (R12424, EC 2.8.1.8). Catalysed by lipoyl synthase: Ppro_2239, Ppro_1029.

Glycine cleavage system (module M00621, complete in this genome):
1) Glycine + Lipoylprotein <=> [Protein]-S8-aminomethyldihydrolipoyllysine + CO2 (R03425, EC 1.4.4.2). Catalysed by glycine cleavage system P protein (glycine dehydrogenase) subunit 1: Ppro_1592; glycine cleavage system P protein (glycine dehydrogenase) subunit 2: Ppro_1593.
2) [Protein]-S8-aminomethyldihydrolipoyllysine + Tetrahydrofolate <=> Dihydrolipoylprotein + 5,10-Methylenetetrahydrofolate + Ammonia (R04125, EC 2.1.2.10). Catalysed by glycine cleavage system T protein (aminomethyltransferase): Ppro_1587.
3) Dihydrolipoylprotein <=> Lipoylprotein. Dihydrolipoylprotein + NAD+ <=> Lipoylprotein + NADH + H+ (R03815, EC 1.8.1.4). Catalysed by dihydrolipoyl dehydrogenase: Ppro_1030.
4) From the substrate of step 2: Glycine + Tetrahydrofolate => Ammonia + 5,10-Methylenetetrahydrofolate. Glycine + Tetrahydrofolate + NAD+ <=> 5,10-Methylenetetrahydrofolate + Ammonia + CO2 + NADH + H+ (R01221, EC 1.4.1.27). Catalysed by glycine cleavage system P protein (glycine dehydrogenase) subunit 1: Ppro_1592; glycine cleavage system P protein (glycine dehydrogenase) subunit 2: Ppro_1593; dihydrolipoyl dehydrogenase: Ppro_1030; glycine cleavage system T protein (aminomethyltransferase): Ppro_1587; glycine cleavage system H protein: Ppro_1591, Ppro_2021.

Further reactions:
[Dihydrolipoyllysine-residue acetyltransferase] S-acetyldihydrolipoyllysine => Acetyl-CoA + Enzyme N6-(dihydrolipoyl)lysine. Acetyl-CoA + Enzyme N6-(dihydrolipoyl)lysine <=> CoA + [Dihydrolipoyllysine-residue acetyltransferase] S-acetyldihydrolipoyllysine (R02569, EC 2.3.1.12). Catalysed by pyruvate dehydrogenase E2 component (dihydrolipoyllysine-residue acetyltransferase): Ppro_1026.
Enzyme N6-(dihydrolipoyl)lysine <=> Enzyme N6-(lipoyl)lysine. Enzyme N6-(dihydrolipoyl)lysine + NAD+ <=> Enzyme N6-(lipoyl)lysine + NADH + H+ (R07618, EC 1.8.1.4). Catalysed by dihydrolipoyl dehydrogenase: Ppro_1030.

Modules complete in this genome:
Glycine cleavage system (M00621)
Pyruvate oxidation, pyruvate => acetyl-CoA (M00307)
Lipoic acid biosynthesis, plants and bacteria, octanoyl-ACP => dihydrolipoyl-E2/H (M00881)
